L-histidine degradation into L-glutamate in Flagellimonas lutimaris

Class: Amino-acid degradation. Proteins placed by automatic annotation (unreviewed entries).

Sub-pathway: N-formimidoyl-L-glutamate from L-histidine
Step 1 of 3: histidine ammonia-lyase (EC 4.3.1.3). Genes: hutH (D2V08_08125, A0A3A1N8W8)
  L-histidine = trans-urocanate + NH4(+) [RHEA:21232]
Step 2 of 3: urocanate hydratase (EC 4.2.1.49). Genes: D2V08_08115 (A0A3A1NBQ5)
  4-imidazolone-5-propanoate = trans-urocanate + H2O [RHEA:13101]

Sub-pathway: L-glutamate from N-formimidoyl-L-glutamate (hydrolase route)
Step 1 of 1: formimidoylglutamase (EC 3.5.3.8). Genes: hutG (D2V08_08110, A0A3A1NES7)
  N-formimidoyl-L-glutamate + H2O = formamide + L-glutamate [RHEA:22492]
